Urea degradation in Rugamonas rubra

Class: Nitrogen metabolism. Proteins placed by automatic annotation (unreviewed entries).

Sub-pathway: CO(2) and NH(3) from urea (urease route)
Step 1 of 1: urease (EC 3.5.1.5). Genes: ureA (SAMN02982985_04356, A0A1I4RI21), ureB (SAMN02982985_04357, A0A1I4RI39), ureC (SAMN02982985_04358, A0A1I4RI41)
  urea + 2 H2O + H(+) = hydrogencarbonate + 2 NH4(+) [RHEA:20557]
